1-deoxy-D-xylulose 5-phosphate biosynthesis in Jeotgalibacillus proteolyticus

Class: Metabolic intermediate biosynthesis. Proteins placed by automatic annotation (unreviewed entries).

Sub-pathway: 1-deoxy-D-xylulose 5-phosphate from D-glyceraldehyde 3-phosphate and pyruvate
Step 1 of 1: 1-deoxy-D-xylulose-5-phosphate synthase (EC 2.2.1.7). Genes: dxs (C4B60_04685, A0A2S5GFU1)
  D-glyceraldehyde 3-phosphate + pyruvate + H(+) = 1-deoxy-D-xylulose 5-phosphate + CO2 [RHEA:12605]
